# Fructose and mannose metabolism - Mucilaginibacter sabulilitoris
KEGG pathway msab00051
Organism: Mucilaginibacter sabulilitoris (Prokaryotes > Bacteria > Bacteroidota > Mucilaginibacter)
Genes are placed on KEGG's reference pathway by orthology. The organism may not use every step.
Class: Metabolism > Carbohydrate metabolism

GDP-Man biosynthesis, Fru-6P => GDP-Man (module M01000, complete in this genome):
1) D-Fructose 6-phosphate <=> D-Mannose 6-phosphate. D-Mannose 6-phosphate <=> D-Fructose 6-phosphate (R00772, EC 5.3.1.8). Catalysed by mannose-6-phosphate isomerase: SNE25_27720.
2) D-Mannose 6-phosphate <=> D-Mannose 1-phosphate (R01818, EC 5.4.2.8). Catalysed by phosphomannomutase: glmM (SNE25_17875).
3) D-Mannose 1-phosphate => GDP-mannose. GTP + D-Mannose 1-phosphate <=> Diphosphate + GDP-mannose (R00885, EC 2.7.7.13). Catalysed by mannose-1-phosphate guanylyltransferase: SNE25_09850, SNE25_17565.

GDP-L-Fuc biosynthesis, GDP-Man => GDP-L-Fuc (module M01016, complete in this genome):
1) GDP-mannose => GDP-4-dehydro-6-deoxy-D-mannose. GDP-mannose <=> GDP-4-dehydro-6-deoxy-D-mannose + H2O (R00888, EC 4.2.1.47). Catalysed by GDPmannose 4,6-dehydratase: gmd (SNE25_08835), gmd (SNE25_09215), gmd (SNE25_29850).
2) GDP-4-dehydro-6-deoxy-D-mannose => GDP-L-fucose. GDP-L-fucose + NADP+ <=> GDP-4-dehydro-6-deoxy-D-mannose + NADPH + H+ (R05692, EC 1.1.1.271). Catalysed by GDP-L-fucose synthase: SNE25_08840, SNE25_09220, SNE25_09855.

Further reactions:
  D-Fructose => D-Fructose 6-phosphate. ATP + D-Fructose <=> ADP + D-Fructose 6-phosphate (R00760, EC 2.7.1.4). Catalysed by fructokinase: SNE25_06310, SNE25_25935.
  D-Fructose 6-phosphate => D-Fructose 1,6-bisphosphate. ATP + D-Fructose 6-phosphate <=> ADP + D-Fructose 1,6-bisphosphate (R00756, EC 2.7.1.11). Catalysed by 6-phosphofructokinase 1: pfkA (SNE25_02775), pfkA (SNE25_27085).
  D-Fructose 1,6-bisphosphate => D-Fructose 6-phosphate. D-Fructose 1,6-bisphosphate + H2O <=> D-Fructose 6-phosphate + Orthophosphate (R00762, EC 3.1.3.11). Catalysed by fructose-1,6-bisphosphatase I: fbp (SNE25_22620).
  D-Fructose 1,6-bisphosphate <=> D-Glyceraldehyde 3-phosphate. D-Fructose 1,6-bisphosphate <=> Glycerone phosphate + D-Glyceraldehyde 3-phosphate (R01068, EC 4.1.2.13). Catalysed by fructose-bisphosphate aldolase, class I: SNE25_15495; fructose-bisphosphate aldolase, class II: fbaA (SNE25_17900).
  D-Glyceraldehyde 3-phosphate <=> Glycerone phosphate (R01015, EC 5.3.1.1). Catalysed by triosephosphate isomerase (TIM): tpiA (SNE25_22935).
  D-Fructose 1-phosphate <=> Glycerone phosphate + D-Glyceraldehyde (R02568, EC 4.1.2.13). Catalysed by fructose-bisphosphate aldolase, class I: SNE25_15495; fructose-bisphosphate aldolase, class II: fbaA.
  1,4-beta-D-Mannan => D-Mannose. 1,4-beta-D-Mannan + (n-1) H2O <=> n D-Mannose (R01332, EC 3.2.1.78). Catalysed by mannan endo-1,4-beta-mannosidase: SNE25_10845, SNE25_30190.
  Fructan => D-Fructose. Fructan(n+1) + H2O <=> D-Fructose + Fructan(n) (R00879, EC 3.2.1.80). Catalysed by fructan beta-fructosidase: SNE25_25920.
  L-Rhamnose <=> L-Rhamnulose (R02437, EC 5.3.1.14). Catalysed by L-rhamnose isomerase / sugar isomerase: SNE25_26705.
  alpha-D-Glucose <=> D-Fructose (R00878, EC 5.3.1.5). Catalysed by xylose isomerase: xylA (SNE25_21835).
  D-Sorbitol => alpha-D-Glucose. D-Sorbitol + Oxygen <=> alpha-D-Glucose + Hydrogen peroxide (R11620, EC 1.1.3.41). Catalysed by alditol oxidase: SNE25_22435.
  D-Allose 6-phosphate <=> D-Allulose 6-phosphate (R09030, EC 5.3.1.6). Catalysed by ribose 5-phosphate isomerase B: rpiB (SNE25_03720).
  L-Fucose => L-Fucono-1,5-lactone. L-Fucose + NAD+ <=> L-Fucono-1,5-lactone + NADH + H+ (R08926, EC 1.1.1.122). Catalysed by D-threo-aldose 1-dehydrogenase: SNE25_04845.
  L-Fucono-1,5-lactone => L-Fuconate. L-Fucono-1,5-lactone + H2O <=> L-Fuconate (R10689, EC 3.1.1.120). Catalysed by L-fucono-1,5-lactonase: SNE25_11070.
  L-Fuconate => 2-Dehydro-3-deoxy-L-fuconate. L-Fuconate <=> 2-Dehydro-3-deoxy-L-fuconate + H2O (R03688, EC 4.2.1.68). Catalysed by L-fuconate dehydratase: SNE25_23375.
  beta-L-Fucopyranose => L-Fucono-1,5-lactone. beta-L-Fucopyranose + NADP+ <=> L-Fucono-1,5-lactone + NADPH + H+ (R13105, EC 1.1.1.435). Catalysed by L-fucose dehydrogenase: SNE25_31420.

Other genes on the map:
  SNE25_04840: L-rhamnose mutarotase [K29028; EC 5.1.3.29]
  SNE25_11045: L-rhamnose mutarotase [K29028; EC 5.1.3.29]

Compounds on the reference map, across all species:
D-Fructose 6-phosphate; D-Fructose; GDP-mannose; Glycerone phosphate; D-Glyceraldehyde 3-phosphate; D-Mannose; (S)-Lactate; L-Sorbose; alpha-D-Glucose; D-Mannose 6-phosphate; GDP-L-fucose; D-Fructose 1,6-bisphosphate; Mannitol; (S)-Lactaldehyde; Mannan; L-Rhamnose; D-Glyceraldehyde; D-Mannose 1-phosphate; D-Mannitol 1-phosphate; beta-D-Fructose 2,6-bisphosphate; D-Sorbitol; L-Rhamnulose; GDP-D-mannuronate; L-Fucose; D-Fructose 1-phosphate; Sorbitol 6-phosphate; L-Fuculose 1-phosphate; L-Rhamnulose 1-phosphate; GDP-4-dehydro-6-deoxy-D-mannose; Fructan; D-Allose; L-Fuconate; L-Fuculose; (Alginate)n; L-Rhamnonate; L-Rhamnofuranose; 1,4-beta-D-Mannan; Sorbose 1-phosphate; D-Allose 6-phosphate; GDP-6-deoxy-D-talose; L-Fucose 1-phosphate; L-Rhamnono-1,4-lactone; GDP-6-deoxy-D-mannose; beta-D-Fructose 2-phosphate; 2-Dehydro-3-deoxy-L-fuconate; 2-Dehydro-3-deoxy-L-rhamnonate; (beta-D-Mannuronate)n; Oligouronide with 4-deoxy-alpha-L-erythro-hex-4-enopyranuronosyl group; ADP-mannose; 2-(alpha-D-Mannosyl)-3-phosphoglycerate; 2-O-(alpha-D-Mannosyl)-D-glycerate; L-Fucono-1,5-lactone; D-Allulose 6-phosphate; 2,4-Diketo-3-deoxy-L-fuconate; beta-L-Fucopyranose

Modules complete in this genome:
  GDP-L-Fuc biosynthesis, GDP-Man => GDP-L-Fuc (M01016)
  GDP-Man biosynthesis, Fru-6P => GDP-Man (M01000)

Related pathways:
  Glycolysis / Gluconeogenesis; Galactose metabolism; Ascorbate and aldarate metabolism; Amino sugar and nucleotide sugar metabolism; Pyruvate metabolism
